A KEGG organism pathway
Organism: Aerococcus christensenii (Prokaryotes > Bacteria > Bacilli > Aerococcus)
Derived from the reference map by orthology, which does not show that the pathway is active here.

Reaction sequence 1 (genes listed for only part of it):
1) Acetyl-CoA <=> Acetoacetyl-CoA. 2 Acetyl-CoA <=> CoA + Acetoacetyl-CoA (R00238, EC 2.3.1.9). Catalysed by acetyl-CoA C-acetyltransferase: AWM71_00185.
2) Acetoacetyl-CoA + Acetyl-CoA => (S)-3-Hydroxy-3-methylglutaryl-CoA. (S)-3-Hydroxy-3-methylglutaryl-CoA + CoA <=> Acetyl-CoA + H2O + Acetoacetyl-CoA (R01978, EC 2.3.3.10). Catalysed by hydroxymethylglutaryl-CoA synthase: AWM71_01805.
3) (S)-3-Hydroxy-3-methylglutaryl-CoA => (R)-Mevalonate. Reaction R02082. No gene is listed for this step.
4) (R)-Mevalonate => (R)-5-Phosphomevalonate. ATP + (R)-Mevalonate <=> ADP + (R)-5-Phosphomevalonate (R02245, EC 2.7.1.36). Catalysed by mevalonate kinase: AWM71_05725.
5) (R)-5-Phosphomevalonate => (R)-5-Diphosphomevalonate. ATP + (R)-5-Phosphomevalonate <=> ADP + (R)-5-Diphosphomevalonate (R03245, EC 2.7.4.2). Catalysed by phosphomevalonate kinase: AWM71_05715.
6) (R)-5-Diphosphomevalonate => Isopentenyl diphosphate. ATP + (R)-5-Diphosphomevalonate <=> ADP + Orthophosphate + Isopentenyl diphosphate + CO2 (R01121, EC 4.1.1.33). Catalysed by diphosphomevalonate decarboxylase: AWM71_05720.
7) Isopentenyl diphosphate <=> Dimethylallyl diphosphate. Reaction R01123. No gene is listed for this step.

Reaction sequence 2:
1) Dimethylallyl diphosphate + Isopentenyl diphosphate => Geranyl diphosphate. Dimethylallyl diphosphate + Isopentenyl diphosphate <=> Diphosphate + Geranyl diphosphate (R01658, EC 2.5.1.1). Catalysed by geranylgeranyl diphosphate synthase, type II: AWM71_00270.
2) Geranyl diphosphate + Isopentenyl diphosphate => trans,trans-Farnesyl diphosphate. Geranyl diphosphate + Isopentenyl diphosphate <=> Diphosphate + trans,trans-Farnesyl diphosphate (R02003, EC 2.5.1.10). Catalysed by geranylgeranyl diphosphate synthase, type II: AWM71_00270.
3) trans,trans-Farnesyl diphosphate + Isopentenyl diphosphate => Geranylgeranyl diphosphate. trans,trans-Farnesyl diphosphate + Isopentenyl diphosphate <=> Diphosphate + Geranylgeranyl diphosphate (R02061, EC 2.5.1.29). Catalysed by geranylgeranyl diphosphate synthase, type II: AWM71_00270.

Further reactions:
  (S)-3-Hydroxy-3-methylglutaryl-CoA <=> (R)-Mevalonate. (R)-Mevalonate + CoA + 2 NAD+ <=> (S)-3-Hydroxy-3-methylglutaryl-CoA + 2 NADH + 2 H+ (R02081, EC 1.1.1.88). Catalysed by hydroxymethylglutaryl-CoA reductase: AWM71_01800.
  4-(Cytidine 5'-diphospho)-2-C-methyl-D-erythritol => 2-Phospho-4-(cytidine 5'-diphospho)-2-C-methyl-D-erythritol. 4-(Cytidine 5'-diphospho)-2-C-methyl-D-erythritol + ATP <=> 2-Phospho-4-(cytidine 5'-diphospho)-2-C-methyl-D-erythritol + ADP (R05634, EC 2.7.1.148). Catalysed by 4-diphosphocytidyl-2-C-methyl-D-erythritol kinase: AWM71_02090.
  trans,trans-Farnesyl diphosphate => di-trans,poly-cis-Undecaprenyl diphosphate. trans,trans-Farnesyl diphosphate + 8 Isopentenyl diphosphate <=> di-trans,poly-cis-Undecaprenyl diphosphate + 8 Diphosphate (R06447, EC 2.5.1.31). Catalysed by undecaprenyl diphosphate synthase: AWM71_06980.

The pathway described above: Terpenoid backbone biosynthesis - Aerococcus christensenii
KEGG pathway acg00900
Class: Metabolism > Metabolism of terpenoids and polyketides

Terpenoids, also known as isoprenoids, are a large class of natural products consisting of isoprene (C5) units. There are two biosynthetic pathways, the mevalonate pathway and the non-mevalonate pathway or the MEP/DOXP pathway, for the terpenoid building blocks: isopentenyl diphosphate (IPP) and dimethylallyl diphosphate (DMAPP). The action of prenyltransferases then generates higher-order building blocks: geranyl diphosphate (GPP), farsenyl diphosphate (FPP), and geranylgeranyl diphosphate (GGPP), which are the precursors of monoterpenoids (C10), sesquiterpenoids (C15), and diterpenoids (C20), respectively. Condensation of these building blocks gives rise to the precursors of sterols (C30) and carotenoids (C40). The MEP/DOXP pathway is absent in higher animals and fungi, but in green plants the MEP/DOXP and mevalonate pathways co-exist in separate cellular compartments. The MEP/DOXP pathway, operating in the plastids, is responsible for the formation of essential oil monoterpenes and linalyl acetate, some sesquiterpenes, diterpenes, and carotenoids and phytol. The mevalonate pathway, operating in the cytosol, gives rise to triterpenes, sterols, and most sesquiterpenes.
